Nalf2
Organism: Mus musculus (translated from human by orthology)
Evidence: text mining, prediction, high-throughput screens or automatic expansion of pathway diagrams; not curated as such by hand
Identifier: A2BDP1
Protein name: NALCN channel auxiliary factor 2

Text-mined or predicted regulation:
- Transcription factors without a cited paper, each regulates transcription of Nalf2: Cebpa, Ctcf, Egr1, Esr1, Fos, Hnf4a, Stat1, Tfap2c [PAZAR, DoRothEA confidence D]; Mbd2 [ReMap, DoRothEA confidence D]